EMBL GEMs Aquifex aeolicus VF5: Purine and Pyrimidine Biosynthesis
Organism: Aquifex aeolicus VF5
22 reactions and 20 genes.
The model file names no subsystems; reactions are grouped by the subsystem or pathway that their identifiers have in BiGG, VMH, KEGG or MetaCyc, so a group may be only a fragment of its pathway.

- L-Aspartate + GTP + IMP → N6-(1,2-Dicarboxyethyl)-AMP + GDP + 2 H+ + Phosphate in the cytosol. Adenylosuccinate synthase (EC 6.3.4.4), encoded by NP_213885.1.
- N6-(1,2-Dicarboxyethyl)-AMP ⇌ AMP + Fumarate in the cytosol. Adenylsuccinate lyase (EC 4.3.2.2), encoded by NP_213416.1.
- (S)-2-[5-Amino-1-(5-phospho-D-ribosyl)imidazole-4-carboxamido]succinate ⇌ 5-Amino-1-(5-Phospho-D-ribosyl)imidazole-4-carboxamide + Fumarate in the cytosol. Adenylosuccinate lyase (EC 4.3.2.2), encoded by NP_213416.1.
- 10-Formyltetrahydrofolate + 5-Amino-1-(5-Phospho-D-ribosyl)imidazole-4-carboxamide ⇌ 5-Formamido-1-(5-phospho-D-ribosyl)imidazole-4-carboxamide + 5,6,7,8-Tetrahydrofolate in the cytosol. Phosphoribosylaminoimidazolecarboxamide formyltransferase (EC 2.1.2.3), encoded by NP_214344.1.
- H2O + IMP ⇌ 5-Formamido-1-(5-phospho-D-ribosyl)imidazole-4-carboxamide in the cytosol. IMP cyclohydrolase (EC 3.5.4.10), encoded by NP_214344.1.
- 10-Formyltetrahydrofolate + N1-(5-Phospho-D-ribosyl)glycinamide ⇌ N2-Formyl-N1-(5-phospho-D-ribosyl)glycinamide + H+ + 5,6,7,8-Tetrahydrofolate in the cytosol. Phosphoribosylglycinamide formyltransferase (EC 2.1.2.2), encoded by NP_213584.1.
- ATP + N2-Formyl-N1-(5-phospho-D-ribosyl)glycinamide + L-Glutamine + H2O → ADP + 2-(Formamido)-N1-(5-phospho-D-ribosyl)acetamidine + L-Glutamate + H+ + Phosphate in the cytosol. Phosphoribosylformylglycinamidine synthase (EC 6.3.5.3), encoded by NP_213753.1 or NP_214258.1.
- ATP + 2-(Formamido)-N1-(5-phospho-D-ribosyl)acetamidine → ADP + 5-amino-1-(5-phospho-D-ribosyl)imidazole + 2 H+ + Phosphate in the cytosol. Phosphoribosylaminoimidazole synthase (EC 6.3.3.1), encoded by NP_213529.1.
- L-Aspartate + Carbamoyl phosphate → N-Carbamoyl-L-aspartate + H+ + Phosphate in the cytosol. Aspartate carbamoyltransferase (EC 2.1.3.2), encoded by NP_213286.1.
- (S)-Dihydroorotate + H2O ⇌ N-Carbamoyl-L-aspartate + H+ in the cytosol. Dihydroorotase (EC 3.5.2.3), encoded by NP_213551.1.
- ATP + L-Glutamine + H2O + UTP → ADP + CTP + L-Glutamate + 2 H+ + Phosphate in the cytosol. CTP synthase (glutamine) (EC 6.3.4.2), encoded by NP_213917.1.
- (S)-Dihydroorotate + Menaquinone 8 → Menaquinol 8 + Orotate in the cytosol. Dihydroorotic acid (menaquinone-8), encoded by NP_213021.1 and NP_213893.1.
- Orotidine 5'-phosphate + Diphosphate ⇌ Orotate + 5-Phospho-alpha-D-ribose 1-diphosphate in the cytosol. Orotate phosphoribosyltransferase (EC 2.4.2.10), encoded by NP_214310.1.
- L-Glutamine + H2O + 5-Phospho-alpha-D-ribose 1-diphosphate → L-Glutamate + Diphosphate + 5-Phospho-beta-D-ribosylamine in the cytosol. Glutamine phosphoribosyldiphosphate amidotransferase (EC 2.4.2.14), encoded by NP_213800.1.
- ATP + Glycine + 5-Phospho-beta-D-ribosylamine ⇌ ADP + N1-(5-Phospho-D-ribosyl)glycinamide + H+ + Phosphate in the cytosol. Phosphoribosylglycinamide synthase (EC 6.3.4.13), encoded by NP_213510.1.
- (S)-Dihydroorotate + O2 → Hydrogen peroxide + Orotate in the cytosol. Dihydoorotic acid dehydrogenase  irreversible (EC 1.3.99.11), encoded by NP_213021.1 and NP_213893.1.
- H2O + IMP + NAD+ → H+ + NADH + Xanthosine 5'-phosphate in the cytosol. IMP dehydrogenase (EC 1.1.1.205), encoded by NP_214389.1 or NP_214443.1.
- ATP + Ammonium + Xanthosine 5'-phosphate → AMP + GMP + 2 H+ + Diphosphate in the cytosol. GMP synthase (EC 6.3.5.2), encoded by NP_213161.1.
- DATP + GMP ⇌ DADP + GDP in the cytosol. Guanylate kinase  GMPdATP (EC 2.7.4.8), no gene assigned.
- ATP + L-Glutamine + H2O + Xanthosine 5'-phosphate → AMP + L-Glutamate + GMP + 2 H+ + Diphosphate in the cytosol. GMP synthase (EC 6.3.5.2), encoded by NP_213161.1.
- H+ + Orotidine 5'-phosphate → CO2 + UMP in the cytosol. Orotidine-5'-phosphate decarboxylase (EC 4.1.1.23), encoded by NP_214085.1.
- 5-amino-1-(5-phospho-D-ribosyl)imidazole-4-carboxylate + L-Aspartate + ATP → (S)-2-[5-Amino-1-(5-phospho-D-ribosyl)imidazole-4-carboxamido]succinate + ADP + H+ + Phosphate in the cytosol. Phosphoribosylaminoimidazolesuccinocarboxamide synthase (EC 6.3.2.6), encoded by NP_214450.1.

Genes: NP_213416.1, NP_213885.1, NP_214344.1, NP_213286.1, NP_213917.1, NP_213021.1, NP_213893.1, NP_213551.1, NP_213584.1, NP_213800.1, NP_213161.1, NP_214389.1, NP_214443.1, NP_214085.1, NP_214310.1, NP_213510.1, NP_213529.1, NP_214450.1, NP_213753.1, NP_214258.1